Organism: Iocasia frigidifontis. Proteins placed by automatic annotation (unreviewed entries).

Sub-pathway: D-glyceraldehyde 3-phosphate and glycerone phosphate from D-glucose
Step 2 of 4: glucose-6-phosphate isomerase (EC 5.3.1.9). Genes: pgi (GM661_01840, A0A8A7KG03)
  alpha-D-glucose 6-phosphate = beta-D-fructose 6-phosphate [RHEA:11816]
Step 3 of 4: diphosphate--fructose-6-phosphate 1-phosphotransferase (EC 2.7.1.90). Genes: pfp (GM661_17145, A0A8A7KP11)
  beta-D-fructose 6-phosphate + diphosphate = beta-D-fructose 1,6-bisphosphate + phosphate + H(+) [RHEA:13613]
Step 3 of 4: 6-phosphofructokinase (EC 2.7.1.11). Genes: pfkA (GM661_13965, A0A8A7KFW5), pfkA (GM661_11170, A0A8A7KG47)
  beta-D-fructose 6-phosphate + ATP = beta-D-fructose 1,6-bisphosphate + ADP + H(+) [RHEA:16109]

Sub-pathway: D-glyceraldehyde 3-phosphate from glycerone phosphate
Step 1 of 1: triose-phosphate isomerase (EC 5.3.1.1). Genes: tpiA (GM661_03265, A0A8A7KAE6)
  D-glyceraldehyde 3-phosphate = dihydroxyacetone phosphate [RHEA:18585]

Sub-pathway: pyruvate from D-glyceraldehyde 3-phosphate
Step 2 of 5: phosphoglycerate kinase (EC 2.7.2.3). Genes: pgk (GM661_03260, A0A8A7KFX6)
  (2R)-3-phosphoglycerate + ATP = (2R)-3-phospho-glyceroyl phosphate + ADP [RHEA:14801]
Step 3 of 5: phosphoglycerate mutase (2,3-diphosphoglycerate-dependent) (EC 5.4.2.11); phosphoglycerate mutase (2,3-diphosphoglycerate-independent) (EC 5.4.2.12). Genes: gpmI (GM661_03270, A0A8A7K5T1)
  (2R)-2-phosphoglycerate = (2R)-3-phosphoglycerate [RHEA:15901]
Step 4 of 5: phosphopyruvate hydratase (EC 4.2.1.11). Genes: eno (GM661_03275, A0A8A7KDU5)
  (2R)-2-phosphoglycerate = phosphoenolpyruvate + H2O [RHEA:10164]
Step 5 of 5: pyruvate kinase (EC 2.7.1.40). Genes: pyk (GM661_13960, A0A8A7KLL9)
  pyruvate + ATP = phosphoenolpyruvate + ADP + H(+) [RHEA:18157]

Pathway: glycolysis (carbohydrate degradation) in Iocasia frigidifontis.
